# RNA processing > RNA 3'-end processing > mRNA polyadenylation > Cleavage Factor I (CF-Im) complex > component CPFS5/CFIm25

Organism: Oryza alta
Source: MapMan bin assignment (PLAZA 5.0)

Genes assigned to this bin (4):
GWHGAZTO094961, GWHGAZTO032181, GWHGAZTO046138, GWHGAZTO048398

Identifier: 16.3.1.4.1
Parent bin: RNA processing > RNA 3'-end processing > mRNA polyadenylation > Cleavage Factor I (CF-Im) complex
